A KEGG organism pathway
Organism: Hoeflea sp. IMCC20628 (Prokaryotes > Bacteria > Alphaproteobacteria > Hoeflea)
The steps and any description are KEGG's general ones. This genome's genes are matched to them by orthology.

## Reactions
3-Oxo-OPC8-CoA => OPC6-CoA. OPC6-CoA + Acetyl-CoA <=> CoA + 3-Oxo-OPC8-CoA (R07891, EC 2.3.1.16). Catalysed by acetyl-CoA acyltransferase: IMCC20628_01509.
3-Oxo-OPC6-CoA => OPC4-CoA. OPC4-CoA + Acetyl-CoA <=> CoA + 3-Oxo-OPC6-CoA (R07895, EC 2.3.1.16). Catalysed by acetyl-CoA acyltransferase: IMCC20628_01509.
3-Oxo-OPC4-CoA => (+)-7-Isojasmonic acid CoA. (+)-7-Isojasmonic acid CoA + Acetyl-CoA <=> CoA + 3-Oxo-OPC4-CoA (R07899, EC 2.3.1.16). Catalysed by acetyl-CoA acyltransferase: IMCC20628_01509.

## Compounds on the reference map, across all species
Phosphatidylcholine; (9S,13S,15Z)-12-Oxophyto-10,15-dienoate; (9Z,15Z)-(13S)-12,13-Epoxyoctadeca-9,11,15-trienoic acid; (9S,13S,15Z)-12-Oxo-10,11-dihydrophyto-15-enoate; 13(S)-HPOT; (9Z,12Z,15Z)-Octadecatrienoic acid; (-)-Jasmonic acid; 3-Hexenol; Methyl jasmonate; Stearidonic acid; Traumatic acid; Traumatin; 3-Hexenal; 12-Oxo-9(Z)-dodecenoic acid; 13(S)-HOT; (+)-7-Isojasmonic acid; (+)-7-Isomethyljasmonate; Etherolenic acid; Colnelenic acid; 9(S)-HPOT; 9-Oxononanoic acid; 3,6-Nonadienal; 9,10-EOT; 10-OPDA; 9(S)-HOT; OPC8-CoA; trans-2-Enoyl-OPC8-CoA; 3-Oxo-OPC8-CoA; OPC6-CoA; trans-2-Enoyl-OPC6-CoA; 3-Oxo-OPC6-CoA; OPC4-CoA; trans-2-Enoyl-OPC4-CoA; 3-Oxo-OPC4-CoA; (+)-7-Isojasmonic acid CoA; 2(R)-HPOT; 2(R)-HOT; Heptadecatrienal; Norlinolenic acid; Volicitin; 17-Hydroxylinolenic acid; (3Z)-Hex-3-en-1-yl acetate; 9-Hydroxy-12-oxo-10(E),15(Z)-octadecadienoic acid; 9-Hydroxy-12-oxo-15(Z)-octadecenoic acid

Name of this pathway: alpha-Linolenic acid metabolism - Hoeflea sp. IMCC20628
KEGG pathway hoe00592
Class: Metabolism > Lipid metabolism
